Pathway: Integrated stress response (ISR) signaling pathway - Alternaria dauci
KEGG pathway adac04156
Organism: Alternaria dauci (Eukaryotes > Fungi > Ascomycetes > Dothideomycetes)
Genes are placed on KEGG's reference pathway by orthology. The organism may not use every step.
Class: Cellular Processes > Cell growth and death

## Genes
- ACET3X_005786 (96086108): translation initiation factor 2 subunit 1 [K03237]
- ACET3X_004262 (96084584): translation initiation factor 2 subunit 2 [K03238]
- ACET3X_002524 (96082846): translation initiation factor eIF-2B subunit alpha [K03239]
- ACET3X_007773 (96088095): translation initiation factor eIF-2B subunit epsilon [K03240]
- ACET3X_001405 (96081727): translation initiation factor eIF-2B subunit gamma [K03241]
- ACET3X_008317 (96088639): translation initiation factor 2 subunit 3 [K03242]
- ACET3X_004508 (96084830): translation initiation factor eIF-2B subunit delta [K03680]
- ACET3X_004057 (96084379): translation initiation factor eIF-2B subunit beta [K03754]
- ACET3X_001031 (96081353): molecular chaperone DnaK [K04043]
- ACET3X_008577 (96088899): chaperonin GroEL [K04077; EC 5.6.1.7]
- ACET3X_005004 (96085326): molecular chaperone HtpG [K04079]
- ACET3X_005048 (96085370): serine/threonine-protein phosphatase PP1 catalytic subunit [K06269; EC 3.1.3.16]
- ACET3X_005590 (96085912): serine/threonine-protein phosphatase PP1 catalytic subunit [K06269; EC 3.1.3.16]
- ACET3X_000240 (96080562): serine/threonine-protein kinase mTOR [K07203; EC 2.7.11.1]
- ACET3X_005512 (96085834): regulatory associated protein of mTOR [K07204]
- ACET3X_006527 (96086849): glutathione-specific gamma-glutamylcyclotransferase [K07232; EC 4.3.2.7]
- ACET3X_004124 (96084446): target of rapamycin complex subunit LST8 [K08266]
- ACET3X_006022 (96086344): GABA(A) receptor-associated protein [K08341]
- ACET3X_000350 (96080672): ATP-dependent Lon protease [K08675; EC 3.4.21.53]
- ACET3X_001620 (96081942): endoplasmic reticulum chaperone BiP [K09490; EC 5.6.1.10]
- ACET3X_006913 (96087235): telomere length regulation protein [K11137]
- ACET3X_008524 (96088846): eukaryotic translation initiation factor 2-alpha kinase 4 [K16196; EC 2.7.11.1]
- ACET3X_005226 (96085548): TELO2-interacting protein 1 [K20403]
- ACET3X_005593 (96085915): coiled-coil-helix-coiled-coil-helix domain-containing protein 2 [K22758]
- ACET3X_000667 (96080989): metalloendopeptidase OMA1, mitochondrial [K23010; EC 3.4.24.-]
- ACET3X_005270 (96085592): metalloendopeptidase OMA1, mitochondrial [K23010; EC 3.4.24.-]
